# Nutrient uptake > phosphorus assimilation > phosphate signalling > regulatory protein (SPX)

Organism: Oryza sativa ssp. japonica
Source: MapMan bin assignment (PLAZA 5.0)

Genes assigned to this bin (6):
LOC4348535 LOC9271158 LOC4334647 LOC4328654 LOC4341465 LOC4333078

Identifier: 25.3.1.2
Parent bin: Nutrient uptake > phosphorus assimilation > phosphate signalling
